Selenocompound metabolism - Haloarcula sp. JP-L23
KEGG pathway halj00450
Organism: Haloarcula sp. JP-L23 (Prokaryotes > Archaea > Methanobacteriota > Haloarcula)
The steps and any description are KEGG's general ones. This genome's genes are matched to them by orthology.
Class: Metabolism > Metabolism of other amino acids

Reactions:
- L-Selenocysteine => L-Alanine + Hydrogen selenide. L-Selenocysteine + Reduced acceptor <=> Hydrogen selenide + L-Alanine + Acceptor (R03599, EC 4.4.1.16). Catalysed by cysteine desulfurase / selenocysteine lyase: G9465_00985, G9465_04680.
- Selenohomocysteine => L-Selenomethionine. Selenohomocysteine + 5-Methyltetrahydropteroyltri-L-glutamate <=> L-Selenomethionine + Tetrahydropteroyltri-L-glutamate (R09365, EC 2.1.1.14). Catalysed by 5-methyltetrahydropteroyltriglutamate--homocysteine methyltransferase: G9465_09550, G9465_09555, G9465_20645, G9465_20650.
- L-Selenomethionine => Selenomethionyl-tRNA(Met). ATP + L-Selenomethionine + tRNA(Met) <=> AMP + Diphosphate + Selenomethionyl-tRNA(Met) (R04773, EC 6.1.1.10). Catalysed by methionyl-tRNA synthetase: metG (G9465_07350).
- Selenite => Hydrogen selenide. Hydrogen selenide + 3 NADP+ + 3 H2O <=> Selenite + 3 NADPH + 5 H+ (R03596, EC 1.8.1.9). Catalysed by thioredoxin reductase (NADPH): G9465_13695, G9465_19110, G9465_20385.
- Methylselenic acid => Methaneselenol. 2 NADPH + 2 H+ + Methylselenic acid <=> 2 NADP+ + 2 H2O + Methaneselenol (R09372, EC 1.8.1.9). Catalysed by thioredoxin reductase (NADPH): G9465_13695, G9465_19110, G9465_20385.

Compounds on the reference map, across all species:
Protein; L-Alanine; Hydrogen selenide; Dimethyl selenide; Selenophosphoric acid; L-Selenomethionine; Selenomethionyl-tRNA(Met); Selenite; Adenylyl selenate; L-Selenocysteine; Se-Methyl-L-selenocysteine; Se-Methylselenomethionine; gamma-Glutamyl-Se-methylselenocysteine; Selenate; Selenohomocysteine; L-Selenocystathionine; Methaneselenol; L-Seryl-tRNA(Sec); L-Selenocysteinyl-tRNA(Sec); O-Phosphoseryl-tRNA(Sec); Selenodiglutathione; Glutathioselenol; Trimethylselenonium; 1-Methylseleno-N-acetyl-D-galactosamine; Methylselenic acid; Methylselenopyruvate; Methylselenocysteine Se-oxide
